Bacteriochlorophyll biosynthesis in Thiorhodococcus minor

Class: Porphyrin-containing compound metabolism. Proteins placed by automatic annotation (unreviewed entries).

Member: magnesium chelatase (EC 6.6.1.1). Genes: G3446_24910 (A0A6M0K5R1), bchI (G3446_24905, A0A6M0K6I5)
  protoporphyrin IX + Mg(2+) + ATP + H2O = Mg-protoporphyrin IX + ADP + phosphate + 3 H(+) [RHEA:13961]
Member: chlorophyllide a reductase (EC 1.3.7.15). Genes: bchZ (G3446_15000, A0A6M0K089)
  3-deacetyl-3-vinylbacteriochlorophyllide a + 2 oxidized [2Fe-2S]-[ferredoxin] + ADP + phosphate = chlorophyllide a + 2 reduced [2Fe-2S]-[ferredoxin] + ATP + H2O + H(+) [RHEA:37051]
  bacteriochlorophyllide a + 2 oxidized [2Fe-2S]-[ferredoxin] + ADP + phosphate = 3-acetyl-3-devinylchlorophyllide a + 2 reduced [2Fe-2S]-[ferredoxin] + ATP + H2O + H(+) [RHEA:48944]
  3-deacetyl-3-(1-hydroxyethyl)bacteriochlorophyllide a + 2 oxidized [2Fe-2S]-[ferredoxin] + ADP + phosphate = 3-devinyl-3-(1-hydroxyethyl)chlorophyllide a + 2 reduced [2Fe-2S]-[ferredoxin] + ATP + H2O + H(+) [RHEA:48948]
Other members. Genes: bchY (G3446_15005, A0A6M0K3I3)
